Glutathione metabolism in Drancourtella sp. An12 & An57 (metagenomic species pangenome msp_1250)
Subsystem of Gut microbiome atlas model msp_1250, a genome-scale metabolic model of Drancourtella sp. An12 & An57 (metagenomic species pangenome msp_1250). It holds 4 reactions.
The model file names no subsystems; reactions are grouped by the subsystem or pathway that their identifiers have in BiGG, VMH, KEGG or MetaCyc, so a group may be only a fragment of its pathway.

1. Isocitrate:NADP+ oxidoreductase (decarboxylating) (rxn00198), EC 1.1.1.42
   NADP + Isocitrate -> NADPH + CO2 + 2-Oxoglutarate  (cytosol)

2. glutathione hydralase (periplasmic) (rxn00350), EC 2.3.2.2, 3.4.11.4
   H2O + GSH <-> L-Glutamate + Cys-Gly  (cytosol)

3. membrane alanyl aminopeptidase (rxn00650), EC 3.4.11.2, 3.4.11.1, 3.4.11.23, 3.4.13.3
   H2O + Cys-Gly <-> Glycine + L-Cysteine  (cytosol)

4. S-adenosylmethioninamine:cadaverine 3-aminopropyltransferase (rxn12049), EC 2.5.1.16
   S-Adenosylmethioninamine + Cadaverine -> H+ + 5-Methylthioadenosine + Aminopropylcadaverine  (cytosol)